DUMP biosynthesis in Anser brachyrhynchus

Class: Pyrimidine metabolism. Proteins placed by automatic annotation (unreviewed entries).

Sub-pathway: dUMP from dCTP (dUTP route)
Step 2 of 2: dUTP diphosphatase (EC 3.6.1.23). Genes: DUT (A0A8B9BRU5)
  dUTP + H2O = dUMP + diphosphate + H(+) [RHEA:10248]

Not placed at a step:
Other members. Genes: ENSABRG00000004225.1 (A0A8B9BIR1)
